# Caspase-9 (Casp9, UniProt Q8C3Q9)

Organism: Mus musculus
EC: 3.4.22.62

## Function
Involved in the activation cascade of caspases responsible for apoptosis execution. Binding of caspase-9 to Apaf-1 leads to activation of the protease which then cleaves and activates caspase-3. Promotes DNA damage-induced apoptosis in a ABL1/c-Abl-dependent manner. Proteolytically cleaves poly(ADP-ribose) polymerase (PARP) (By similarity).

## Regulation
Apoptotic protease-activating factor 1 activates (+) Caspase-9
Caspase-9 activates (+) Caspase-3